7,8-dihydroneopterin triphosphate biosynthesis in Vibrio navarrensis

Class: Cofactor biosynthesis. Proteins placed by automatic annotation (unreviewed entries).

Sub-pathway: 7,8-dihydroneopterin triphosphate from GTP
Step 1 of 1: GTP cyclohydrolase I (EC 3.5.4.16). Genes: folE (EA26_10535, A0A099MF64)
  GTP + H2O = 7,8-dihydroneopterin 3'-triphosphate + formate + H(+) [RHEA:17473]
